A KEGG organism pathway
Organism: Sphaerospermopsis torques-reginae (Prokaryotes > Bacteria > Cyanobacteriota > Sphaerospermopsis)
Genes are placed on KEGG's reference pathway by orthology. The organism may not use every step.
Only part of this genome's gene assignments is listed here.

Reactions:
L-Selenocysteine => L-Alanine + Hydrogen selenide. L-Selenocysteine + Reduced acceptor <=> Hydrogen selenide + L-Alanine + Acceptor (R03599, EC 4.4.1.16). Catalysed by cysteine desulfurase / selenocysteine lyase: K2F26_17495.
Selenate => Adenylyl selenate. ATP + Selenate <=> Diphosphate + Adenylyl selenate (R04929, EC 2.7.7.4). Catalysed by sulfate adenylyltransferase: sat (K2F26_10575).
Selenohomocysteine => L-Selenomethionine. Selenohomocysteine + 5-Methyltetrahydropteroyltri-L-glutamate <=> L-Selenomethionine + Tetrahydropteroyltri-L-glutamate (R09365, EC 2.1.1.13). Catalysed by 5-methyltetrahydrofolate--homocysteine methyltransferase: metH (K2F26_18460).
L-Selenomethionine => Selenomethionyl-tRNA(Met). ATP + L-Selenomethionine + tRNA(Met) <=> AMP + Diphosphate + Selenomethionyl-tRNA(Met) (R04773, EC 6.1.1.10). Catalysed by methionyl-tRNA synthetase: metG (K2F26_17255).
Selenite => Hydrogen selenide. Hydrogen selenide + 3 NADP+ + 3 H2O <=> Selenite + 3 NADPH + 5 H+ (R03596, EC 1.8.1.9). Catalysed by thioredoxin reductase (NADPH): trxB (K2F26_24110).
Methylselenic acid => Methaneselenol. 2 NADPH + 2 H+ + Methylselenic acid <=> 2 NADP+ + 2 H2O + Methaneselenol (R09372, EC 1.8.1.9). Catalysed by thioredoxin reductase (NADPH): trxB.

The pathway described above: Selenocompound metabolism - Sphaerospermopsis torques-reginae
KEGG pathway stoq00450
Class: Metabolism > Metabolism of other amino acids
